Biotin biosynthesis in Methanolinea sp.

Genome GCA_016699325.1 (Euryarchaeota); 1 of 8 orthologous groups present.

- UbiE, Ubiquinone/menaquinone biosynthesis C-methylase UbiE/MenG (COG2226): IPI71_00410 (QQR71034.1, 227 aa), IPI71_00510 (QQR71053.1, 201 aa), IPI71_01400 (QQR71212.1, 281 aa), IPI71_02110 (QQR71339.1, 241 aa), IPI71_04215 (QQR71711.1, 190 aa), IPI71_06245 (QQR70291.1, 211 aa), IPI71_08100 (QQR70615.1, 226 aa)
Not found in this genome: CypX (COG2124), BioW (COG1424), BioF (COG0156), BioA (COG0161), BioD (COG0132), BioB (COG0502), BirA2 (COG0340)
